EMBL GEMs Lutispora thermophila DSM 19022: Aromatic Compound degradation
Organism: Lutispora thermophila DSM 19022
4 reactions.
The model file names no subsystems; reactions are grouped by the subsystem or pathway that their identifiers have in BiGG, VMH, KEGG or MetaCyc, so a group may be only a fragment of its pathway.

1. Benzoylsuccinyl-CoA thiolase
   CoA + 4 H+ + O-Succinylbenzoyl-CoA ⇌ Succinyl-CoA + Benzoyl-CoA  (cytosol)

2. Benzyl alcohol dehydrogenase, EC 1.1.1.90
   NAD+ + Benzyl alcohol ⇌ H+ + NADH + Benzaldehyde  (cytosol)

3. Benzaldehyde dehydrogenase, EC 1.2.1.29
   H2O + NAD+ + Benzaldehyde → 2 H+ + NADH + Benzoate  (cytosol)

4. Benzoate CoA ligase, EC 6.2.1.25
   ATP + CoA + 4 H+ + Benzoate → AMP + Diphosphate + Benzoyl-CoA  (cytosol)